# alpha-Linolenic acid metabolism - Pantoea eucrina
KEGG pathway per00592
Organism: Pantoea eucrina (Prokaryotes > Bacteria > Enterobacteria > Pantoea)
Projected from a reference pathway through KEGG orthologs, so not all of it need apply to this organism.
Class: Metabolism > Lipid metabolism

## Reactions
* 3-Oxo-OPC8-CoA => OPC6-CoA. OPC6-CoA + Acetyl-CoA <=> CoA + 3-Oxo-OPC8-CoA (R07891, EC 2.3.1.16). Catalysed by acetyl-CoA acyltransferase: fadA (LAC65_00650), fadI (LAC65_10800).
* 3-Oxo-OPC6-CoA => OPC4-CoA. OPC4-CoA + Acetyl-CoA <=> CoA + 3-Oxo-OPC6-CoA (R07895, EC 2.3.1.16). Catalysed by acetyl-CoA acyltransferase: fadA, fadI.
* 3-Oxo-OPC4-CoA => (+)-7-Isojasmonic acid CoA. (+)-7-Isojasmonic acid CoA + Acetyl-CoA <=> CoA + 3-Oxo-OPC4-CoA (R07899, EC 2.3.1.16). Catalysed by acetyl-CoA acyltransferase: fadA, fadI.
* Phosphatidylcholine => (9Z,12Z,15Z)-Octadecatrienoic acid. Phosphatidylcholine + H2O <=> 1-Acyl-sn-glycero-3-phosphocholine + (9Z,12Z,15Z)-Octadecatrienoic acid (R07859, EC 3.1.1.4). Catalysed by phospholipase A1/A2: pldA (LAC65_00530).
* Phosphatidylcholine => (9Z,12Z,15Z)-Octadecatrienoic acid. Phosphatidylcholine + H2O <=> 2-Acyl-sn-glycero-3-phosphocholine + (9Z,12Z,15Z)-Octadecatrienoic acid (R07860, EC 3.1.1.32). Catalysed by phospholipase A1/A2: pldA.
